Target: Pex11a
Organism: Mus musculus (translated from human by orthology)
Identifier: Q9Z211
Protein name: Peroxisomal membrane protein 11A

Regulation collected from pathway and interaction resources:
1. Ppara (Peroxisome proliferator-activated receptor alpha) induces transcription of Pex11a [ExTRI, GEREDB, NTNU.Curated; PMID 14729975, 16534556, 16567422]
2. Binding partners, no direction known: Pex19 [HPRD, SPIKE; PMID 10704444, 16189514]